Organism: Fragaria vesca
Source: MapMan bin assignment (PLAZA 5.0)

Biosynthesis (15):
FvH4_1g12151, FvH4_1g28960, FvH4_2g27000, FvH4_3g08130, FvH4_3g20600, FvH4_3g28280, FvH4_3g41200, FvH4_4g10790, FvH4_4g17240, FvH4_5g09430, FvH4_5g12961, FvH4_5g14870, FvH4_6g11190, FvH4_6g23800, FvH4_7g06120

Catabolism (15):
FvH4_1g04700, FvH4_2g01060, FvH4_2g01640, FvH4_2g05260, FvH4_2g23050, FvH4_2g37190, FvH4_3g30560, FvH4_4g00030, FvH4_4g00040, FvH4_4g01061, FvH4_4g05310, FvH4_5g01230, FvH4_7g01940, FvH4_7g05100, FvH4_7g06480

Homeostasis (1):
FvH4_5g21880

MapMan bin: Coenzyme metabolism > chlorophyll metabolism
Identifier: 7.13
Parent bin: Coenzyme metabolism
Child terms with annotated genes: Coenzyme metabolism > chlorophyll metabolism > chlorophyll biosynthesis (15); Coenzyme metabolism > chlorophyll metabolism > chlorophyll catabolism (15); Coenzyme metabolism > chlorophyll metabolism > chlorophyll homeostasis (1)
